# RNA processing > RNA 3'-end processing > mRNA polyadenylation > Cleavage and Polyadenylation Specificity Factor (CPSF) complex > component CPSF100/Ydh1

Organism: Fragaria vesca
Source: MapMan bin assignment (PLAZA 5.0)

Genes assigned to this bin (1):
- FvH4_7g29660

Identifier: 16.3.1.2.2
Parent bin: RNA processing > RNA 3'-end processing > mRNA polyadenylation > Cleavage and Polyadenylation Specificity Factor (CPSF) complex
